Pathway: Chlorocyclohexane and chlorobenzene degradation - Erythrobacter litoralis DSM 8509
KEGG pathway elq00361
Organism: Erythrobacter litoralis DSM 8509 (Prokaryotes > Bacteria > Alphaproteobacteria > Erythrobacter)
Genes are placed on KEGG's reference pathway by orthology. The organism may not use every step.
Class: Metabolism > Xenobiotics biodegradation and metabolism

## Reactions
  1,3,4,6-Tetrachloro-1,4-cyclohexadiene => 2,4,5-Trichloro-2,5-cyclohexadiene-1-ol. 1,3,4,6-Tetrachloro-1,4-cyclohexadiene + H2O <=> 2,4,5-Trichloro-2,5-cyclohexadiene-1-ol + Hydrochloric acid (R05369, EC 3.8.1.5). Catalysed by haloalkane dehalogenase: Ga0102493_112476.
  2,4,5-Trichloro-2,5-cyclohexadiene-1-ol => 2,5-Dichloro-2,5-cyclohexadiene-1,4-diol. 2,4,5-Trichloro-2,5-cyclohexadiene-1-ol + H2O <=> 2,5-Dichloro-2,5-cyclohexadiene-1,4-diol + Hydrochloric acid (R05370, EC 3.8.1.5). Catalysed by haloalkane dehalogenase: Ga0102493_112476.
  2,5-Dichloro-carboxymethylenebut-2-en-4-olide => 2,5-Dichloro-4-oxohex-2-enedioate. 2,5-Dichloro-carboxymethylenebut-2-en-4-olide + H2O <=> 2,5-Dichloro-4-oxohex-2-enedioate (R06835, EC 3.1.1.45). Catalysed by carboxymethylenebutenolidase: Ga0102493_11944.
  cis-2-Chloro-4-carboxymethylenebut-2-en-1,4-olide => 2-Chloromaleylacetate. cis-2-Chloro-4-carboxymethylenebut-2-en-1,4-olide + H2O <=> 2-Chloromaleylacetate (R05511, EC 3.1.1.45). Catalysed by carboxymethylenebutenolidase: Ga0102493_11944.
  trans-4-Carboxymethylenebut-2-en-4-olide => 2-Maleylacetate. trans-4-Carboxymethylenebut-2-en-4-olide + H2O <=> 2-Maleylacetate (R06838, EC 3.1.1.45). Catalysed by carboxymethylenebutenolidase: Ga0102493_11944.
  cis-4-Carboxymethylenebut-2-en-4-olide => 2-Maleylacetate. cis-4-Carboxymethylenebut-2-en-4-olide + H2O <=> 2-Maleylacetate (R03893, EC 3.1.1.45). Catalysed by carboxymethylenebutenolidase: Ga0102493_11944.
  Protoanemonin => cis-Acetylacrylate. Protoanemonin + H2O <=> cis-Acetylacrylate (R05510, EC 3.1.1.45). Catalysed by carboxymethylenebutenolidase: Ga0102493_11944.
  beta-1,2,3,4,5,6-Hexachlorocyclohexane => beta-2,3,4,5,6-Pentachlorocyclohexanol. beta-1,2,3,4,5,6-Hexachlorocyclohexane + H2O <=> beta-2,3,4,5,6-Pentachlorocyclohexanol + Hydrochloric acid (R07669, EC 3.8.1.5). Catalysed by haloalkane dehalogenase: Ga0102493_112476.
  beta-2,3,4,5,6-Pentachlorocyclohexanol => beta-2,3,5,6-Tetrachloro-1,4-cyclohexanediol. beta-2,3,4,5,6-Pentachlorocyclohexanol + H2O <=> beta-2,3,5,6-Tetrachloro-1,4-cyclohexanediol + Hydrochloric acid (R07670, EC 3.8.1.5). Catalysed by haloalkane dehalogenase: Ga0102493_112476.
  2,3,5-Trichlorodienelactone => 2,3,5-Trichloromaleylacetate. 2,3,5-Trichlorodienelactone + H2O <=> 2,3,5-Trichloromaleylacetate (R09136, EC 3.1.1.45). Catalysed by carboxymethylenebutenolidase: Ga0102493_11944.
